Folate biosynthesis - Nocardia yamanashiensis
KEGG pathway nya00790
Organism: Nocardia yamanashiensis (Prokaryotes > Bacteria > Actinomycetota > Nocardia)
Projected from a reference pathway through KEGG orthologs, so not all of it need apply to this organism.
Class: Metabolism > Metabolism of cofactors and vitamins

Tetrahydrofolate biosynthesis, GTP => THF (module M00126, complete in this genome):
(1) GTP => Formamidopyrimidine nucleoside triphosphate. GTP + H2O <=> Formamidopyrimidine nucleoside triphosphate (R00428, EC 3.5.4.16). Catalysed by GTP cyclohydrolase IA: folE (LTV02_29320).
(2) Formamidopyrimidine nucleoside triphosphate => 2,5-Diaminopyrimidine nucleoside triphosphate. Formamidopyrimidine nucleoside triphosphate + H2O <=> 2,5-Diaminopyrimidine nucleoside triphosphate + Formate (R05046, EC 3.5.4.16). Catalysed by GTP cyclohydrolase IA: folE.
(3) 2,5-Diaminopyrimidine nucleoside triphosphate <=> 2,5-Diamino-6-(5'-triphosphoryl-3',4'-trihydroxy-2'-oxopentyl)-amino-4-oxopyrimidine (R05048, EC 3.5.4.16). Catalysed by GTP cyclohydrolase IA: folE.
(4) 2,5-Diamino-6-(5'-triphosphoryl-3',4'-trihydroxy-2'-oxopentyl)-amino-4-oxopyrimidine => 7,8-Dihydroneopterin 3'-triphosphate. 7,8-Dihydroneopterin 3'-triphosphate + H2O <=> 2,5-Diamino-6-(5'-triphosphoryl-3',4'-trihydroxy-2'-oxopentyl)-amino-4-oxopyrimidine (R04639, EC 3.5.4.16). Catalysed by GTP cyclohydrolase IA: folE.
(5) 7,8-Dihydroneopterin 3'-triphosphate => Dihydroneopterin phosphate. Reaction R04638. No gene is listed for this step.
(6) Dihydroneopterin phosphate => 7,8-Dihydroneopterin. Reaction R04621. No gene is listed for this step.
  Alternative to steps 5-6: 7,8-Dihydroneopterin 3'-triphosphate => 7,8-Dihydroneopterin. 7,8-Dihydroneopterin 3'-triphosphate + 3 H2O <=> 7,8-Dihydroneopterin + 3 Orthophosphate (R04620, EC 3.1.3.1). Catalysed by alkaline phosphatase D: LTV02_06465, LTV02_19255, LTV02_27645, LTV02_34105.
(7) 7,8-Dihydroneopterin => 6-(Hydroxymethyl)-7,8-dihydropterin. 7,8-Dihydroneopterin <=> Glycolaldehyde + 6-(Hydroxymethyl)-7,8-dihydropterin (R03504, EC 4.1.2.25). Catalysed by 7,8-dihydroneopterin aldolase/epimerase/oxygenase: folB (LTV02_29310).
(8) 6-(Hydroxymethyl)-7,8-dihydropterin => 6-Hydroxymethyl-7,8-dihydropterin diphosphate. ATP + 6-(Hydroxymethyl)-7,8-dihydropterin <=> AMP + 6-Hydroxymethyl-7,8-dihydropterin diphosphate (R03503, EC 2.7.6.3). Catalysed by 2-amino-4-hydroxy-6-hydroxymethyldihydropteridine diphosphokinase: folK (LTV02_29305).
(9) From the product of step 7: 6-(Hydroxymethyl)-7,8-dihydropterin => Dihydropteroate. 6-(Hydroxymethyl)-7,8-dihydropterin + 4-Aminobenzoate <=> Dihydropteroate + H2O (R03066, EC 2.5.1.15). Catalysed by dihydropteroate synthase: folP (LTV02_21260), folP (LTV02_29315).
(10) From the product of step 8: 6-Hydroxymethyl-7,8-dihydropterin diphosphate => Dihydropteroate. 6-Hydroxymethyl-7,8-dihydropterin diphosphate + 4-Aminobenzoate <=> Diphosphate + Dihydropteroate (R03067, EC 2.5.1.15). Catalysed by dihydropteroate synthase: folP.
(11) Dihydropteroate => Dihydrofolate. ATP + Dihydropteroate + L-Glutamate <=> ADP + Orthophosphate + Dihydrofolate (R02237, EC 6.3.2.12, 6.3.2.17). Catalysed by dihydrofolate synthase / folylpolyglutamate synthase: LTV02_38370.
(12) Dihydrofolate <=> Tetrahydrofolate. Tetrahydrofolate + NAD+ <=> Dihydrofolate + NADH + H+ (R00936, EC 1.5.1.3). Catalysed by dihydrofolate reductase: LTV02_23495. Alternatively: Tetrahydrofolate + NADP+ <=> Dihydrofolate + NADPH + H+ (R00939, EC 1.5.1.3). Catalysed by dihydrofolate reductase: LTV02_23495.

Molybdenum cofactor biosynthesis, GTP => molybdenum cofactor (module M00880, partly present):
(1) GTP => (8S)-3',8-Cyclo-7,8-dihydroguanosine 5'-triphosphate. GTP + S-Adenosyl-L-methionine + Reduced acceptor <=> (8S)-3',8-Cyclo-7,8-dihydroguanosine 5'-triphosphate + 5'-Deoxyadenosine + L-Methionine + Acceptor (R09394, EC 4.1.99.22). Catalysed by GTP 3',8-cyclase: moaA (LTV02_39030).
(2) (8S)-3',8-Cyclo-7,8-dihydroguanosine 5'-triphosphate => Precursor Z. (8S)-3',8-Cyclo-7,8-dihydroguanosine 5'-triphosphate + H2O <=> Precursor Z + Diphosphate (R11372, EC 4.6.1.17). Catalysed by cyclic pyranopterin monophosphate synthase: moaCB (LTV02_39020).
(3) Precursor Z => Molybdopterin. Precursor Z + 2 Thiocarboxy-[sulfur-carrier protein] <=> Molybdopterin + 2 Sulfur-carrier protein (R09395, EC 2.8.1.12). Catalysed by molybdopterin synthase catalytic subunit: LTV02_39015.
(4) Molybdopterin => Adenylated molybdopterin. Reaction R09726. No gene is listed for this step.
(5) Adenylated molybdopterin => Molybdoenzyme molybdenum cofactor. Adenylated molybdopterin + Molybdate <=> Molybdoenzyme molybdenum cofactor + AMP + H2O (R09735, EC 2.10.1.1). Catalysed by molybdopterin molybdotransferase: LTV02_39025, LTV02_23140.

Further reactions:
  GTP => 2,5-Diamino-6-(5-phospho-D-ribosylamino)pyrimidin-4(3H)-one. GTP + 4 H2O <=> Formate + 2,5-Diamino-6-(5-phospho-D-ribosylamino)pyrimidin-4(3H)-one + 2 Orthophosphate (R00425, EC 3.5.4.25). Catalysed by GTP cyclohydrolase II: LTV02_11180, LTV02_11185, LTV02_24125; 3,4-dihydroxy 2-butanone 4-phosphate synthase / GTP cyclohydrolase II: LTV02_38660, ribB (LTV02_04255), LTV02_06870.
  7,8-Dihydroneopterin => 7,8-Dihydroxanthopterin. 7,8-Dihydroneopterin + Oxygen <=> 7,8-Dihydroxanthopterin + Formate + Glycolaldehyde (R11037, EC 1.13.11.81). Catalysed by 7,8-dihydroneopterin aldolase/epimerase/oxygenase: folB.
  7,8-Dihydroneopterin <=> 7,8-Dihydromonapterin (R11073, EC 5.1.99.8). Catalysed by 7,8-dihydroneopterin aldolase/epimerase/oxygenase: folB.
  Dihydrofolate <=> Folate. Dihydrofolate + NAD+ <=> Folate + NADH + H+ (R02235, EC 1.5.1.3). Catalysed by dihydrofolate reductase: LTV02_23495.
  Folate => Tetrahydrofolate. Tetrahydrofolate + 2 NAD+ <=> Folate + 2 NADH + 2 H+ (R00937, EC 1.5.1.3). Catalysed by dihydrofolate reductase: LTV02_23495.
  Tetrahydrofolate <=> THF-L-glutamate. ATP + Tetrahydrofolate + L-Glutamate <=> ADP + Orthophosphate + THF-L-glutamate (R00942, EC 6.3.2.17). Catalysed by dihydrofolate synthase / folylpolyglutamate synthase: LTV02_38370.
  Folate => Tetrahydrofolate. Tetrahydrofolate + 2 NADP+ <=> Folate + 2 NADPH + 2 H+ (R00940, EC 1.5.1.3). Catalysed by dihydrofolate reductase: LTV02_23495.
  Dihydrofolate <=> Folate. Dihydrofolate + NADP+ <=> Folate + NADPH + H+ (R02236, EC 1.5.1.3). Catalysed by dihydrofolate reductase: LTV02_23495.
  Tetrahydrobiopterin => 4a-Hydroxytetrahydrobiopterin. L-Phenylalanine + Tetrahydrobiopterin + Oxygen <=> L-Tyrosine + 4a-Hydroxytetrahydrobiopterin (R07211, EC 1.14.16.1). Catalysed by phenylalanine-4-hydroxylase: LTV02_26095.
  4a-Hydroxytetrahydrobiopterin => Dihydrobiopterin. 4a-Hydroxytetrahydrobiopterin <=> Dihydrobiopterin + H2O (R04734, EC 4.2.1.96). Catalysed by 4a-hydroxytetrahydrobiopterin dehydratase: LTV02_21445, LTV02_26235.
  7,8-Dihydrobiopterin => Tetrahydrobiopterin. Tetrahydrobiopterin + NADP+ <=> 7,8-Dihydrobiopterin + NADPH + H+ (R11765, EC 1.5.1.3). Catalysed by dihydrofolate reductase: LTV02_23495.
  Chorismate => 4-Amino-4-deoxychorismate. Chorismate + L-Glutamine <=> 4-Amino-4-deoxychorismate + L-Glutamate (R01716, EC 2.6.1.85). Catalysed by para-aminobenzoate synthetase component II: LTV02_31420; para-aminobenzoate synthetase: pabB (LTV02_18150).
  4-Amino-4-deoxychorismate => 4-Aminobenzoate. 4-Amino-4-deoxychorismate <=> 4-Aminobenzoate + Pyruvate (R05553, EC 4.1.3.38). Catalysed by 4-amino-4-deoxychorismate lyase: LTV02_28275.
  THF-polyglutamate <=> THF-polyglutamate. ATP + THF-polyglutamate(n) + L-Glutamate <=> ADP + Orthophosphate + THF-polyglutamate(n+1) (R04241, EC 6.3.2.17). Catalysed by dihydrofolate synthase / folylpolyglutamate synthase: LTV02_38370.

Compounds on the reference map, across all species:
GTP; Tetrahydrofolate; 5-Phospho-alpha-D-ribose 1-diphosphate; 4-Hydroxybenzoate; Chorismate; Glycolaldehyde; Dihydrobiopterin; Tetrahydrobiopterin; Dihydrofolate; Folate; 4-Aminobenzoate; Sepiapterin; Dihydropteroate; 5,6,7,8-Tetrahydromethanopterin; 6-(Hydroxymethyl)-7,8-dihydropterin; 2,5-Diamino-6-(5-phospho-D-ribosylamino)pyrimidin-4(3H)-one; Pyrimidodiazepine; 7,8-Dihydrobiopterin; THF-polyglutamate; 6-Pyruvoyltetrahydropterin; 6-Lactoyl-5,6,7,8-tetrahydropterin; 6-Hydroxymethyl-7,8-dihydropterin diphosphate; 7,8-Dihydroneopterin; 7,8-Dihydroneopterin 3'-triphosphate; Formamidopyrimidine nucleoside triphosphate; 2,5-Diaminopyrimidine nucleoside triphosphate; Molybdopterin; Dihydroneopterin phosphate; Neopterin; 7,8-Dihydromethanopterin; 2,5-Diamino-6-(5'-triphosphoryl-3',4'-trihydroxy-2'-oxopentyl)-amino-4-oxopyrimidine; Biopterin; THF-L-glutamate; 4-Amino-4-deoxychorismate; 4a-Hydroxytetrahydrobiopterin; 7-Cyano-7-carbaguanine; 7-Aminomethyl-7-carbaguanine; Molybdoenzyme molybdenum cofactor; Precursor Z; Tetrahydrosarcinapterin; Adenylated molybdopterin; Guanylyl molybdenum cofactor; 6-Carboxy-5,6,7,8-tetrahydropterin; 7-Carboxy-7-carbaguanine; L-threo-Tetrahydrobiopterin; 4-(beta-D-Ribofuranosyl)aniline 5'-phosphate; N-[(7,8-Dihydropterin-6-yl)methyl]-4-(beta-D-ribofuranosyl)aniline 5'-phosphate; 7,8-Dihydroneopterin 2'-phosphate; 7,8-Dihydroneopterin 2',3'-cyclic phosphate; 5,6,7,8-Tetrahydromonapterin; 7,8-Dihydromonapterin; 7,8-Dihydroxanthopterin; 7,8-Dihydromonapterin 3'-triphosphate; 4-(beta-D-Ribofuranosyl)phenol 5'-phosphate; (8S)-3',8-Cyclo-7,8-dihydroguanosine 5'-triphosphate; Cytidylyl molybdenum cofactor; Thio-molybdenum cofactor; 6-(1'-Hydroxy-2'-oxopropyl)-tetrahydropterin

Modules complete in this genome:
  Tetrahydrofolate biosynthesis, GTP => THF (M00126)

Related pathways:
  Purine metabolism; Benzoate degradation; Phenylalanine, tyrosine and tryptophan biosynthesis; One carbon pool by folate; Methane metabolism
